# Glycerophospholipid metabolism - Erwinia tracheiphila
KEGG pathway etp00564
Organism: Erwinia tracheiphila (Prokaryotes > Bacteria > Enterobacteria > Erwinia)
Projected from a reference pathway through KEGG orthologs, so not all of it need apply to this organism.
Only part of this genome's gene assignments is listed here.
Class: Metabolism > Lipid metabolism

Phosphatidylethanolamine (PE) biosynthesis, PA => PS => PE (module M00093, complete in this genome)
(1) Phosphatidate => CDP-diacylglycerol. CTP + Phosphatidate <=> Diphosphate + CDP-diacylglycerol (R01799, EC 2.7.7.41). Catalysed by phosphatidate cytidylyltransferase: cdsA (LU633_05035).
(2) CDP-diacylglycerol => Phosphatidylserine. CDP-diacylglycerol + L-Serine <=> CMP + Phosphatidylserine (R01800, EC 2.7.8.8). Catalysed by CDP-diacylglycerol---serine O-phosphatidyltransferase: pssA (LU633_08140).
(3) Phosphatidylserine => Phosphatidylethanolamine. Phosphatidylserine <=> Phosphatidylethanolamine + CO2 (R02055, EC 4.1.1.65). Catalysed by phosphatidylserine decarboxylase: asd (LU633_21965).

Further reactions
  1,2-Diacyl-sn-glycerol => Phosphatidate. ATP + 1,2-Diacyl-sn-glycerol <=> ADP + Phosphatidate (R02240, EC 2.7.1.107). Catalysed by diacylglycerol kinase (ATP): LU633_24550.
  Phosphatidylcholine => 1-Acyl-sn-glycero-3-phosphocholine. Phosphatidylcholine + H2O <=> 1-Acyl-sn-glycero-3-phosphocholine + Fatty acid (R01315, EC 3.1.1.4). Catalysed by phospholipase A1/A2: pldA (LU633_24830).
  Phosphatidylcholine => 2-Acyl-sn-glycero-3-phosphocholine. Phosphatidylcholine + H2O <=> 2-Acyl-sn-glycero-3-phosphocholine + Fatty acid (R01316, EC 3.1.1.32). Catalysed by phospholipase A1/A2: pldA.
  sn-Glycero-3-phosphocholine => sn-Glycerol 3-phosphate + Choline. sn-Glycero-3-phosphocholine + H2O <=> Choline + sn-Glycerol 3-phosphate (R01030, EC 3.1.4.46). Catalysed by glycerophosphoryl diester phosphodiesterase: glpQ (LU633_24800).
  sn-Glycerol 3-phosphate <=> Glycerone phosphate. sn-Glycerol 3-phosphate + NAD+ <=> Glycerone phosphate + NADH + H+ (R00842, EC 1.1.1.94). Catalysed by glycerol-3-phosphate dehydrogenase (NAD(P)+): gpsA (LU633_24075).
  1-Acyl-sn-glycerol 3-phosphate => Phosphatidate. Phosphatidate + CoA <=> 1-Acyl-sn-glycerol 3-phosphate + Acyl-CoA (R02241, EC 2.3.1.51). Catalysed by 1-acyl-sn-glycerol-3-phosphate acyltransferase: LU633_04405.
  sn-Glycerol 3-phosphate <=> Glycerone phosphate. sn-Glycerol 3-phosphate + NADP+ <=> Glycerone phosphate + NADPH + H+ (R00844, EC 1.1.1.94). Catalysed by glycerol-3-phosphate dehydrogenase (NAD(P)+): gpsA.
  sn-Glycerol 3-phosphate <=> Glycerone phosphate. sn-Glycerol 3-phosphate + FAD <=> Glycerone phosphate + FADH2 (R00848, EC 1.1.5.3). Catalysed by glycerol-3-phosphate dehydrogenase: glpD (LU633_02490).
  sn-Glycerol 3-phosphate => 1-Acyl-sn-glycerol 3-phosphate. sn-Glycerol 3-phosphate + Acyl-CoA <=> 1-Acyl-sn-glycerol 3-phosphate + CoA (R00851, EC 2.3.1.15). Catalysed by glycerol-3-phosphate O-acyltransferase: plsB (LU633_24555).
  sn-Glycerol 3-phosphate => 1-Acyl-sn-glycerol 3-phosphate. Acyl phosphate + sn-Glycerol 3-phosphate <=> 1-Acyl-sn-glycerol 3-phosphate + Orthophosphate (R12241, EC 2.3.1.275). Catalysed by acyl phosphate:glycerol-3-phosphate acyltransferase: plsY (LU633_04275).
  Phosphatidylserine => 2-Acyl-sn-glycero-3-phosphoserine. Phosphatidylserine + H2O <=> 2-Acyl-sn-glycero-3-phosphoserine + Fatty acid (R04034, EC 3.1.1.32). Catalysed by phospholipase A1/A2: pldA.
  Phosphatidylethanolamine => 1-Acyl-sn-glycero-3-phosphoethanolamine. Phosphatidylethanolamine + H2O <=> 1-Acyl-sn-glycero-3-phosphoethanolamine + Fatty acid (R02053, EC 3.1.1.4). Catalysed by phospholipase A1/A2: pldA.
  sn-Glycero-3-phosphoethanolamine => Ethanolamine + sn-Glycerol 3-phosphate. sn-Glycero-3-phosphoethanolamine + H2O <=> Ethanolamine + sn-Glycerol 3-phosphate (R01470, EC 3.1.4.46). Catalysed by glycerophosphoryl diester phosphodiesterase: glpQ.
  Phosphatidylethanolamine => 2-Acyl-sn-glycero-3-phosphoethanolamine. Phosphatidylethanolamine + H2O <=> 2-Acyl-sn-glycero-3-phosphoethanolamine + Fatty acid (R02054, EC 3.1.1.32). Catalysed by phospholipase A1/A2: pldA.
  2-Acyl-sn-glycero-3-phosphoethanolamine => Phosphatidylethanolamine. Acyl-[acyl-carrier protein] + 2-Acyl-sn-glycero-3-phosphoethanolamine <=> Acyl-carrier protein + Phosphatidylethanolamine (R04864, EC 2.3.1.40). Catalysed by acyl-[acyl-carrier-protein]-phospholipid O-acyltransferase / long-chain-fatty-acid--[acyl-carrier-protein] ligase: aas (LU633_18670).
  CDP-diacylglycerol => Phosphatidate. CDP-diacylglycerol + H2O <=> CMP + Phosphatidate (R01797, EC 3.6.1.26). Catalysed by CDP-diacylglycerol pyrophosphatase: LU633_24020.
  CDP-diacylglycerol => Phosphatidylglycerophosphate. CDP-diacylglycerol + sn-Glycerol 3-phosphate <=> CMP + Phosphatidylglycerophosphate (R01801, EC 2.7.8.5). Catalysed by CDP-diacylglycerol---glycerol-3-phosphate 3-phosphatidyltransferase: pgsA (LU633_15160).
  Phosphatidylglycerophosphate => Phosphatidylglycerol. Phosphatidylglycerophosphate + H2O <=> Phosphatidylglycerol + Orthophosphate (R02029, EC 3.1.3.27). Catalysed by phosphatidylglycerophosphatase A: pgpA (LU633_22685); phosphatidylglycerophosphatase B: pgpB (LU633_12550); phosphatidylglycerophosphatase C: yfhb (LU633_07160).
  Phosphatidylglycerol => Cardiolipin. 2 Phosphatidylglycerol <=> Cardiolipin + Glycerol (R07390, EC 2.7.8.-). Catalysed by cardiolipin synthase A/B: cls (LU633_12220).

Other genes on the map
  pldB (LU633_24810): lysophospholipase L2 [K01048; EC 3.1.1.5]

Modules complete in this genome
  Phosphatidylethanolamine (PE) biosynthesis, PA => PS => PE (M00093)
